Organism: Thermosinus carboxydivorans Nor1. Proteins placed by automatic annotation (unreviewed entries).

Sub-pathway: CMP-3-deoxy-D-manno-octulosonate from 3-deoxy-D-manno-octulosonate and CTP
Step 1 of 1: 3-deoxy-manno-octulosonate cytidylyltransferase (EC 2.7.7.38). Genes: kdsB (TcarDRAFT_0107, A1HU41)
  3-deoxy-alpha-D-manno-oct-2-ulosonate + CTP = CMP-3-deoxy-beta-D-manno-octulosonate + diphosphate [RHEA:23448]

Pathway: CMP-3-deoxy-D-manno-octulosonate biosynthesis (nucleotide-sugar biosynthesis) in Thermosinus carboxydivorans Nor1.
